Glycine biosynthesis I

Organism: Asparagus officinalis
Source: Plant Reactome R-AOF-1119311; GO: glycine biosynthetic process (GO:0006545)

Inferred computationally, by protein orthology, from the curated rice pathway; names of forms and residue numbers follow that pathway's proteins.

Parent pathway: Amino acid biosynthesis

Steps:

1. Glycine hydroxymethyltransferase
L-Ser + THF -> 5,10-methylene-THF + Gly + H2O
Compartment: cytosol
Enzyme or catalyst: Homologues of SHMT [mitochondrial matrix], glycine hydroxymethyltransferase activity (EC 2.1.2.1)
Where:
  L-Ser = L-serine zwitterion
  THF = (6S)-5,6,7,8-tetrahydrofolate(2-)
  5,10-methylene-THF = (6R)-5,10-methylenetetrahydrofolic acid
  Gly = glycine zwitterion
  Homologues of SHMT = any of LOC109830315, A4U43_C09F6900
Follows, from another pathway: dihydrofolate reductase (in Tetrahydrofolate biosynthesis I)
Leads on, in another pathway, to: folylpolyglutamate synthetase (in Folate polyglutamylation I); Formate--tetrahydrofolate ligase (in Folate polyglutamylation I); a 5,10-methylene-tetrahydrofolate+L-glutamate+ATP->a 5,10-methylene-tetrahydrofolate+phosphate+ADP (in Folate polyglutamylation I)

Members (2): A4U43_C09F6900, LOC109830315